Histidine metabolism in unclassified Clostridiales 6 (metagenomic species pangenome msp_1399)
Subsystem of Gut microbiome atlas model msp_1399, a genome-scale metabolic model of unclassified Clostridiales 6 (metagenomic species pangenome msp_1399). It holds 9 reactions.
The model file names no subsystems; reactions are grouped by the subsystem or pathway that their identifiers have in BiGG, VMH, KEGG or MetaCyc, so a group may be only a fragment of its pathway.

1. 1-(5-Phospho-D-ribosyl)-ATP:pyrophosphate phosphoribosyl-transferase (rxn00789), EC 2.4.2.17
   ATP + PRPP → PPi + Phosphoribosyl-ATP  (cytosol)

2. Phosphoribosyl-ATP pyrophosphohydrolase (rxn02834), EC 3.6.1.31
   H2O + Phosphoribosyl-ATP → PPi + Phosphoribosyl-AMP  (cytosol)

3. 1-(5-phospho-D-ribosyl)-AMP 1,6-hydrolase (rxn02835), EC 3.5.4.19
   H2O + Phosphoribosyl-AMP ⇌ phosphoribosylformiminoaicar-phosphate  (cytosol)

4. 4-imidazolone-5-propanoate amidohydrolase (rxn01642), EC 3.5.2.7
   H2O + 4-Imidazolone-5-propanoate → N-Formimino-L-glutamate  (cytosol)

5. L-Histidinol-phosphate phosphohydrolase (rxn02160), EC 3.1.3.15
   H2O + L-histidinol-phosphate → Phosphate + H+ + L-Histidinol  (cytosol)

6. 5-Amino-2-oxopentanoate:2-oxoglutarate aminotransferase (rxn02320), EC 2.6.1.9
   2-Oxoglutarate + L-histidinol-phosphate ⇌ L-Glutamate + imidazole acetol-phosphate  (cytosol)

7. Imidazole acetaldehyde:NAD+ oxidoreductase (rxn02853), EC 1.2.1.3
   H2O + NAD + Imidazole acetaldehyde → NADH + 2 H+ + 4-Imidazoleacetate  (cytosol)

8. Imidazole-glycerol-3-phosphate synthase (rxn03135), EC 2.4.2.-, 4.1.3.-, 4.3.2.10
   L-Glutamine + phosphoribulosylformimino-AICAR-phosphate → L-Glutamate + H+ + D-erythro-imidazol-glycerol-phosphate + AICAR  (cytosol)

9. D-erythro-1-(Imidazol-4-yl)glycerol 3-phosphate hydro-lyase (rxn02473), EC 4.2.1.19
   D-erythro-imidazol-glycerol-phosphate → H2O + imidazole acetol-phosphate  (cytosol)